Pathway: Phenylalanine metabolism - Thermoflavifilum sp.
KEGG pathway theo00360
Organism: Thermoflavifilum sp. (Prokaryotes > Bacteria > Bacteroidota > Thermoflavifilum)
The steps and any description are KEGG's general ones. This genome's genes are matched to them by orthology.
Class: Metabolism > Amino acid metabolism

[Reactions]
  (3S)-3-Hydroxyadipyl-CoA => 3-Oxoadipyl-CoA. (3S)-3-Hydroxyadipyl-CoA + NAD+ <=> 3-Oxoadipyl-CoA + NADH + H+ (R06941, EC 1.1.1.157). Catalysed by 3-hydroxybutyryl-CoA dehydrogenase: IMW88_10840.
  Phenylpyruvate <=> L-Phenylalanine. L-Phenylalanine + 2-Oxoglutarate <=> Phenylpyruvate + L-Glutamate (R00694, EC 2.6.1.1, 2.6.1.9). Catalysed by aspartate aminotransferase: IMW88_07770, IMW88_09555; histidinol-phosphate aminotransferase: hisC (IMW88_00835).
  D-Phenylalanine => Phenylpyruvate. D-Phenylalanine + H2O + Quinone <=> Phenylpyruvate + Ammonia + Hydroquinone (R01374, EC 1.4.5.1). Catalysed by D-amino-acid dehydrogenase: IMW88_07475.
  L-Phenylalanine => 2-Phenylacetamide. L-Phenylalanine + Oxygen <=> 2-Phenylacetamide + CO2 (R00698, EC 1.11.1.21). Catalysed by catalase-peroxidase: katG (IMW88_05005).
